Organism: Brachyspira pilosicoli P43/6/78. Proteins placed by automatic annotation (unreviewed entries).

Sub-pathway: D-glyceraldehyde 3-phosphate and glycerone phosphate from D-glucose
Step 2 of 4: glucose-6-phosphate isomerase (EC 5.3.1.9). Genes: pgi (BPP43_05205, A0A3B6VZ22)
  alpha-D-glucose 6-phosphate = beta-D-fructose 6-phosphate [RHEA:11816]
Step 3 of 4: 6-phosphofructokinase (EC 2.7.1.11). Genes: pfkA (BPP43_10595, A0A3B6W075)
  beta-D-fructose 6-phosphate + ATP = beta-D-fructose 1,6-bisphosphate + ADP + H(+) [RHEA:16109]

Sub-pathway: D-glyceraldehyde 3-phosphate from glycerone phosphate
Step 1 of 1: triose-phosphate isomerase (EC 5.3.1.1). Genes: tpiA (BPP43_11870, A0A3B6VP99)
  D-glyceraldehyde 3-phosphate = dihydroxyacetone phosphate [RHEA:18585]

Sub-pathway: pyruvate from D-glyceraldehyde 3-phosphate
Step 2 of 5: phosphoglycerate kinase (EC 2.7.2.3). Genes: pgk (BPP43_00990, A0A3B6VK73)
  (2R)-3-phosphoglycerate + ATP = (2R)-3-phospho-glyceroyl phosphate + ADP [RHEA:14801]
Step 3 of 5: phosphoglycerate mutase (2,3-diphosphoglycerate-dependent) (EC 5.4.2.11); phosphoglycerate mutase (2,3-diphosphoglycerate-independent) (EC 5.4.2.12). Genes: gpmA (BPP43_10160, A0A3B6VN59)
  (2R)-2-phosphoglycerate = (2R)-3-phosphoglycerate [RHEA:15901]
Step 4 of 5: phosphopyruvate hydratase (EC 4.2.1.11). Genes: eno (BPP43_06850, A0A3B6VNB3)
  (2R)-2-phosphoglycerate = phosphoenolpyruvate + H2O [RHEA:10164]
Step 5 of 5: pyruvate kinase (EC 2.7.1.40). Genes: BPP43_00335 (A0A3B6VHM1)
  pyruvate + ATP = phosphoenolpyruvate + ADP + H(+) [RHEA:18157]

Pathway: glycolysis (carbohydrate degradation) in Brachyspira pilosicoli P43/6/78.
